Alpha-ribazole biosynthesis in Lutibacter agarilyticus

Class: Nucleoside biosynthesis. Proteins placed by automatic annotation (unreviewed entries).

Sub-pathway: alpha-ribazole from 5,6-dimethylbenzimidazole
Step 1 of 2: nicotinate-nucleotide--dimethylbenzimidazole phosphoribosyltransferase (EC 2.4.2.21). Genes: cobT (SAMN06265371_101318, A0A238VEM1)
  5,6-dimethylbenzimidazole + nicotinate beta-D-ribonucleotide = alpha-ribazole 5'-phosphate + nicotinate + H(+) [RHEA:11196]
